Methane metabolism - Geoglobus ahangari
KEGG pathway gah00680
Organism: Geoglobus ahangari (Prokaryotes > Archaea > Methanobacteriota > Geoglobus)
Projected from a reference pathway through KEGG orthologs, so not all of it need apply to this organism.
Class: Metabolism > Energy metabolism

Methane is metabolized principally by methanotrophs and methanogens in the global carbon cycle. Methanotrophs consume methane as the only source of carbon, while methanogens produce methane as a metabolic byproduct. Methylotrophs, which are microorganisms that can obtain energy for growth by oxidizing one-carbon compounds, such as methanol and methane, are situated between methanotrophs and methanogens. Methanogens can obtain energy for growth by converting a limited number of substrates to methane under anaerobic conditions. Three types of methanogenic pathways are known: CO2 to methane, methanol to methane, and acetate to methane. Methanogens use 2-mercaptoethanesulfonate (CoM; coenzyme M) as the terminal methyl carrier in methanogenesis and have four enzymes for CoM biosynthesis. Coenzyme B-Coenzyme M heterodisulfide reductase (Hdr), requiring for the final reaction steps of methanogenic pathway, is divided into two types: cytoplasmic HdrABC in most methanogens and membrane-bound HdrED in Methanosarcina species. In methanotrophs and methyltrophs methane is oxidized to form formaldehyde, which is at the diverging point for further oxidation to CO2 for energy source and assimilation for biosynthesis. There are three pathways that convert formaldehyde to C2 or C3 compounds: serine pathway, ribulose monophosphate pathway, and xylulose monophosphate pathway. The first two pathways are found in prokaryotes and the third is found in yeast. As a special case of methylotrophs, various amines can be used as carbon sources in trimethylamine metabolism.

F420 biosynthesis, archaea (module M00378, complete in this genome):
(1) 5-Amino-6-(1-D-ribitylamino)uracil => 5-Amino-5-(4-hydroxybenzyl)-6-(D-ribitylimino)-5,6-dihydrouracil. 5-Amino-6-(1-D-ribitylamino)uracil + L-Tyrosine + S-Adenosyl-L-methionine <=> 5-Amino-5-(4-hydroxybenzyl)-6-(D-ribitylimino)-5,6-dihydrouracil + Iminoglycine + L-Methionine + 5'-Deoxyadenosine (R12161, EC 2.5.1.147). Catalysed by 5-amino-6-(D-ribitylamino)uracil---L-tyrosine 4-hydroxyphenyl transferase: GAH_00663.
(2) 5-Amino-5-(4-hydroxybenzyl)-6-(D-ribitylimino)-5,6-dihydrouracil => 7,8-Didemethyl-8-hydroxy-5-deazariboflavin. 5-Amino-5-(4-hydroxybenzyl)-6-(D-ribitylimino)-5,6-dihydrouracil + S-Adenosyl-L-methionine <=> 7,8-Didemethyl-8-hydroxy-5-deazariboflavin + Ammonia + L-Methionine + 5'-Deoxyadenosine (R12162, EC 4.3.1.32). Catalysed by 7,8-didemethyl-8-hydroxy-5-deazariboflavin synthase: GAH_00662.
(3) New starting compound: (2S)-2-Phospholactate => (2S)-Lactyl-2-diphospho-5'-guanosine. (2S)-2-Phospholactate + GTP <=> (2S)-Lactyl-2-diphospho-5'-guanosine + Diphosphate (R09397, EC 2.7.7.68). Catalysed by 2-phospho-L-lactate/phosphoenolpyruvate guanylyltransferase: GAH_00650.
(4) (2S)-Lactyl-2-diphospho-5'-guanosine + 7,8-Didemethyl-8-hydroxy-5-deazariboflavin => Coenzyme F420-0. 7,8-Didemethyl-8-hydroxy-5-deazariboflavin + (2S)-Lactyl-2-diphospho-5'-guanosine <=> Coenzyme F420-0 + GMP (R09398, EC 2.7.8.28). Catalysed by LPPG:FO 2-phospho-L-lactate transferase: GAH_01892.
(5) Coenzyme F420-0 => Coenzyme F420-1. Coenzyme F420-0 + GTP + L-Glutamate <=> Coenzyme F420-1 + GDP + Orthophosphate (R09399, EC 6.3.2.31). Catalysed by coenzyme F420-0:L-glutamate ligase / coenzyme F420-1:gamma-L-glutamate ligase: GAH_00117.
(6) Coenzyme F420-1 => Coenzyme F420. Coenzyme F420-1 + GTP + L-Glutamate <=> Coenzyme F420 + GDP + Orthophosphate (R09400, EC 6.3.2.34). Catalysed by coenzyme F420-0:L-glutamate ligase / coenzyme F420-1:gamma-L-glutamate ligase: GAH_00117.

Acetyl-CoA pathway, CO2 => acetyl-CoA (module M00422, complete in this genome):
(1) CO2 <=> CO. CO + H2O + 2 Oxidized ferredoxin <=> CO2 + 2 Reduced ferredoxin + 2 H+ (R07157, EC 1.2.7.4). Catalysed by anaerobic carbon-monoxide dehydrogenase, CODH/ACS complex subunit alpha: GAH_01139; anaerobic carbon-monoxide dehydrogenase, CODH/ACS complex subunit epsilon: GAH_01140; anaerobic carbon-monoxide dehydrogenase catalytic subunit: GAH_01577.
(2) CO => Acetyl-CoA. Acetyl-CoA + 5,6,7,8-Tetrahydromethanopterin <=> CoA + 5-Methyl-5,6,7,8-tetrahydromethanopterin + CO (R09096). Catalysed by acetyl-CoA decarbonylase/synthase, CODH/ACS complex subunit beta: GAH_00919, GAH_01141; acetyl-CoA decarbonylase/synthase, CODH/ACS complex subunit delta: GAH_01143; acetyl-CoA decarbonylase/synthase, CODH/ACS complex subunit gamma: GAH_01144. Alternatively: Acetyl-CoA + Tetrahydrosarcinapterin <=> CoA + 5-Methyl-H4SPT + CO (R10219). Catalysed by acetyl-CoA decarbonylase/synthase, CODH/ACS complex subunit beta: GAH_00919, GAH_01141; acetyl-CoA decarbonylase/synthase, CODH/ACS complex subunit delta: GAH_01143; acetyl-CoA decarbonylase/synthase, CODH/ACS complex subunit gamma: GAH_01144.

Methanogenesis, CO2 => methane (module M00567, partly present):
(1) CO2 => Formylmethanofuran. Formylmethanofuran + 2 Oxidized ferredoxin + H2O <=> Methanofuran + 2 Reduced ferredoxin + CO2 + 2 H+ (R03015, EC 1.2.7.12). Catalysed by formylmethanofuran dehydrogenase subunit A: GAH_01158; formylmethanofuran dehydrogenase subunit B: GAH_01137, GAH_01159; formylmethanofuran dehydrogenase subunit C: GAH_01157; formylmethanofuran dehydrogenase subunit D: GAH_01138, GAH_01160; 4Fe-4S ferredoxin: GAH_00538, GAH_01180; 4Fe-4S ferredoxin: GAH_01136.
(2) Formylmethanofuran => 5-Formyl-5,6,7,8-tetrahydromethanopterin. Formylmethanofuran + 5,6,7,8-Tetrahydromethanopterin <=> Methanofuran + 5-Formyl-5,6,7,8-tetrahydromethanopterin (R03390, EC 2.3.1.101). Catalysed by formylmethanofuran--tetrahydromethanopterin N-formyltransferase: GAH_00633, GAH_01298.
(3) 5-Formyl-5,6,7,8-tetrahydromethanopterin <=> 5,10-Methenyltetrahydromethanopterin. 5,10-Methenyltetrahydromethanopterin + H2O <=> 5-Formyl-5,6,7,8-tetrahydromethanopterin + H+ (R03464, EC 3.5.4.27). Catalysed by methenyltetrahydromethanopterin cyclohydrolase: GAH_01155.
(4) 5,10-Methenyltetrahydromethanopterin => 5,10-Methylenetetrahydromethanopterin. 5,10-Methylenetetrahydromethanopterin + Coenzyme F420 + H+ <=> 5,10-Methenyltetrahydromethanopterin + Reduced coenzyme F420 (R04456, EC 1.5.98.1). Catalysed by methylenetetrahydromethanopterin dehydrogenase: GAH_01690.
(5) 5,10-Methylenetetrahydromethanopterin => 5-Methyl-5,6,7,8-tetrahydromethanopterin. 5,10-Methylenetetrahydromethanopterin + Reduced coenzyme F420 <=> 5-Methyl-5,6,7,8-tetrahydromethanopterin + Coenzyme F420 (R04464, EC 1.5.98.2). Catalysed by 5,10-methylenetetrahydromethanopterin reductase: GAH_01105.
(6) 5-Methyl-5,6,7,8-tetrahydromethanopterin + Coenzyme M <=> 2-(Methylthio)ethanesulfonate. 5-Methyl-5,6,7,8-tetrahydromethanopterin + Coenzyme M + 2 Sodium cation(side 1) <=> 5,6,7,8-Tetrahydromethanopterin + 2-(Methylthio)ethanesulfonate + 2 Sodium cation(side 2) (R04347, EC 7.2.1.4). Catalysed by tetrahydromethanopterin S-methyltransferase subunit H: GAH_01245.
(7) 2-(Methylthio)ethanesulfonate + Coenzyme B => Methane + Coenzyme M 7-mercaptoheptanoylthreonine-phosphate heterodisulfide. Reaction R04541. No gene is listed for this step.
(8) Coenzyme M 7-mercaptoheptanoylthreonine-phosphate heterodisulfide => Coenzyme B + Coenzyme M. Coenzyme B + Coenzyme M + 2 Oxidized ferredoxin <=> Coenzyme M 7-mercaptoheptanoylthreonine-phosphate heterodisulfide + 2 Reduced ferredoxin + 2 H+ (R11931, EC 1.8.7.3). Catalysed by heterodisulfide reductase subunit A2: GAH_00537, GAH_02033; heterodisulfide reductase subunit B2: GAH_01705, GAH_02035; heterodisulfide reductase subunit C2: GAH_01704. Alternatively: Coenzyme M 7-mercaptoheptanoylthreonine-phosphate heterodisulfide + Dihydromethanophenazine <=> Coenzyme B + Coenzyme M + Methanophenazine (R04540, EC 1.8.98.1). Catalysed by heterodisulfide reductase subunit D: GAH_00753. Alternatively: Coenzyme B + Coenzyme M + 2 Coenzyme F420 + 2 Reduced ferredoxin + 2 H+ <=> Coenzyme M 7-mercaptoheptanoylthreonine-phosphate heterodisulfide + 2 Reduced coenzyme F420 + 2 Oxidized ferredoxin (R11928, EC 1.8.98.4). Catalysed by heterodisulfide reductase subunit A2: GAH_00537, GAH_02033; heterodisulfide reductase subunit B2: GAH_01705, GAH_02035; heterodisulfide reductase subunit C2: GAH_01704. Alternatively: Coenzyme B + Coenzyme M + 2 Reduced ferredoxin + 2 H+ <=> Coenzyme M 7-mercaptoheptanoylthreonine-phosphate heterodisulfide + 2 Oxidized ferredoxin + 2 Hydrogen (R11943, EC 1.8.98.5). Catalysed by heterodisulfide reductase subunit A2: GAH_00537, GAH_02033; heterodisulfide reductase subunit B2: GAH_01705, GAH_02035; heterodisulfide reductase subunit C2: GAH_01704; F420-non-reducing hydrogenase large subunit: GAH_02038; F420-non-reducing hydrogenase iron-sulfur subunit: GAH_02036; F420-non-reducing hydrogenase small subunit: GAH_02037. Alternatively: Coenzyme B + Coenzyme M + 2 Reduced ferredoxin + 2 CO2 + 2 H+ <=> Coenzyme M 7-mercaptoheptanoylthreonine-phosphate heterodisulfide + 2 Oxidized ferredoxin + 2 Formate (R11944, EC 1.8.98.6). Catalysed by heterodisulfide reductase subunit A2: GAH_00537, GAH_02033; heterodisulfide reductase subunit B2: GAH_01705, GAH_02035; heterodisulfide reductase subunit C2: GAH_01704; F420-non-reducing hydrogenase iron-sulfur subunit: GAH_02036.

Methanofuran biosynthesis (module M00935, partly present):
(1) D-Glyceraldehyde 3-phosphate => (5-Formylfuran-3-yl)methyl phosphate. (5-Formylfuran-3-yl)methyl phosphate + Orthophosphate + 2 H2O <=> 2 D-Glyceraldehyde 3-phosphate (R10935, EC 4.2.3.153). Catalysed by (5-formylfuran-3-yl)methyl phosphate synthase: GAH_00745.
(2) (5-Formylfuran-3-yl)methyl phosphate => [5-(Aminomethyl)furan-3-yl]methyl phosphate. Reaction R11038. No gene is listed for this step.
(3) [5-(Aminomethyl)furan-3-yl]methyl phosphate => [5-(Aminomethyl)furan-3-yl]methyl diphosphate. [5-(Aminomethyl)furan-3-yl]methyl phosphate + ATP <=> [5-(Aminomethyl)furan-3-yl]methyl diphosphate + ADP (R11039, EC 2.7.4.31). Catalysed by 5-(aminomethyl)-3-furanmethanol phosphate kinase: GAH_00951.
(4) New starting compound: L-Tyrosine => Tyramine. L-Tyrosine <=> Tyramine + CO2 (R00736, EC 4.1.1.25). Catalysed by tyrosine decarboxylase / aspartate 1-decarboxylase: GAH_00469.
(5) Tyramine => gamma-Glutamyltyramine. ATP + Tyramine + L-Glutamate <=> ADP + Orthophosphate + gamma-Glutamyltyramine (R10902, EC 6.3.4.24). Catalysed by tyramine---L-glutamate ligase: GAH_01280.
(6) [5-(Aminomethyl)furan-3-yl]methyl diphosphate + gamma-Glutamyltyramine => (4-{4-[2-(gamma-L-Glutamylamino)ethyl]phenoxymethyl}furan-2-yl)methanamine. [5-(Aminomethyl)furan-3-yl]methyl diphosphate + gamma-Glutamyltyramine <=> (4-{4-[2-(gamma-L-Glutamylamino)ethyl]phenoxymethyl}furan-2-yl)methanamine + Diphosphate (R11040, EC 2.5.1.131). Catalysed by (4-(4-[2-(gamma-L-glutamylamino)ethyl]phenoxymethyl)furan-2-yl)methanamine synthase: GAH_00950.

Serine biosynthesis, glycerate-3P => serine (module M00020, partly present):
(1) 3-Phospho-D-glycerate => 3-Phosphonooxypyruvate. 3-Phospho-D-glycerate + NAD+ <=> 3-Phosphonooxypyruvate + NADH + H+ (R01513, EC 1.1.1.95). Catalysed by D-3-phosphoglycerate dehydrogenase / 2-oxoglutarate reductase: GAH_01765.
(2) 3-Phosphonooxypyruvate => O-Phospho-L-serine. Reaction R04173. No gene is listed for this step.
(3) O-Phospho-L-serine => L-Serine. O-Phospho-L-serine + H2O <=> L-Serine + Orthophosphate (R00582, EC 3.1.3.3). Catalysed by phosphoserine phosphatase: GAH_00536.

Further reactions:
- Glycine => L-Serine. 5,10-Methylenetetrahydrofolate + Glycine + H2O <=> Tetrahydrofolate + L-Serine (R00945, EC 2.1.2.1). Catalysed by glycine hydroxymethyltransferase: GAH_00806.
- 2-Phospho-D-glycerate <=> Phosphoenolpyruvate. 2-Phospho-D-glycerate <=> Phosphoenolpyruvate + H2O (R00658, EC 4.2.1.11). Catalysed by enolase 1/2/3: GAH_00972.
- Phosphoenolpyruvate => Oxaloacetate. Orthophosphate + Oxaloacetate <=> H2O + Phosphoenolpyruvate + CO2 (R00345, EC 4.1.1.31). Catalysed by phosphoenolpyruvate carboxylase: GAH_01652.
- Oxaloacetate => (S)-Malate. (S)-Malate + NAD+ <=> Oxaloacetate + NADH + H+ (R00342, EC 1.1.1.37). Catalysed by malate dehydrogenase: GAH_00039.
- Acetate <=> Acetyl-CoA. ATP + Acetate + CoA <=> AMP + Diphosphate + Acetyl-CoA (R00235, EC 6.2.1.1). Catalysed by acetyl-CoA synthetase: GAH_01899.
- (2R)-3-Sulfolactate => 3-Sulfopyruvate. (2R)-3-Sulfolactate + NAD+ <=> 3-Sulfopyruvate + NADH + H+ (R07136, EC 1.1.1.37). Catalysed by malate dehydrogenase: GAH_00039.
- 3-Sulfopyruvate => Sulfoacetaldehyde. 3-Sulfopyruvate <=> Sulfoacetaldehyde + CO2 (R05774, EC 4.1.1.79). Catalysed by sulfopyruvate decarboxylase: GAH_01908.
- Glycerone phosphate <=> D-Fructose 1,6-bisphosphate. D-Fructose 1,6-bisphosphate <=> Glycerone phosphate + D-Glyceraldehyde 3-phosphate (R01068, EC 4.1.2.13). Catalysed by fructose 1,6-bisphosphate aldolase/phosphatase: GAH_00357; fructose-bisphosphate aldolase, class I: GAH_01751; fructose-bisphosphate aldolase / 2-amino-3,7-dideoxy-D-threo-hept-6-ulosonate synthase: GAH_01502.
- D-Fructose 1,6-bisphosphate => D-Fructose 6-phosphate. D-Fructose 1,6-bisphosphate + H2O <=> D-Fructose 6-phosphate + Orthophosphate (R00762, EC 3.1.3.11). Catalysed by fructose 1,6-bisphosphate aldolase/phosphatase: GAH_00357.
- D-Ribulose 5-phosphate + Formaldehyde <=> D-arabino-Hex-3-ulose 6-phosphate (R05338, EC 4.1.2.43). Catalysed by bifunctional enzyme Fae/Hps: GAH_00575; 3-hexulose-6-phosphate synthase / 6-phospho-3-hexuloisomerase: GAH_00051.
- D-arabino-Hex-3-ulose 6-phosphate <=> D-Fructose 6-phosphate (R05339, EC 5.3.1.27). Catalysed by 6-phospho-3-hexuloisomerase: GAH_01859; 3-hexulose-6-phosphate synthase / 6-phospho-3-hexuloisomerase: GAH_00051.
- L-Serine => 5,10-Methylenetetrahydromethanopterin. L-Serine + 5,6,7,8-Tetrahydromethanopterin <=> 5,10-Methylenetetrahydromethanopterin + Glycine + H2O (R09099, EC 2.1.2.1). Catalysed by glycine hydroxymethyltransferase: GAH_00806.
- 2-Phospho-D-glycerate <=> 3-Phospho-D-glycerate (R01518, EC 5.4.2.12). Catalysed by 2,3-bisphosphoglycerate-independent phosphoglycerate mutase: GAH_00739, GAH_01116.
- Phosphoenolpyruvate => Enolpyruvoyl-2-diphospho-5'-guanosine. Phosphoenolpyruvate + GTP <=> Enolpyruvoyl-2-diphospho-5'-guanosine + Diphosphate (R12646, EC 2.7.7.105). Catalysed by 2-phospho-L-lactate/phosphoenolpyruvate guanylyltransferase: GAH_00650.
- Enolpyruvoyl-2-diphospho-5'-guanosine + 7,8-Didemethyl-8-hydroxy-5-deazariboflavin => Dehydro coenzyme F420-0. Enolpyruvoyl-2-diphospho-5'-guanosine + 7,8-Didemethyl-8-hydroxy-5-deazariboflavin <=> GMP + Dehydro coenzyme F420-0 (R12648, EC 2.7.8.28). Catalysed by LPPG:FO 2-phospho-L-lactate transferase: GAH_01892.
- Formate => CO2. Formate + NAD+ <=> H+ + CO2 + NADH (R00519, EC 1.17.1.9). Catalysed by formate dehydrogenase subunit gamma: GAH_00911.
- Formylmethanofuran => Formate. Formylmethanofuran + H2O <=> Formate + Methanofuran (R08060, EC 1.2.7.12). Catalysed by formylmethanofuran dehydrogenase subunit A: GAH_01158; formylmethanofuran dehydrogenase subunit B: GAH_01137, GAH_01159; formylmethanofuran dehydrogenase subunit C: GAH_01157; formylmethanofuran dehydrogenase subunit D: GAH_01138, GAH_01160; 4Fe-4S ferredoxin: GAH_00538, GAH_01180; 4Fe-4S ferredoxin: GAH_01136.
- Links Coenzyme M + 5-Methyl-H4SPT and 2-(Methylthio)ethanesulfonate + Tetrahydrosarcinapterin. 5-Methyl-H4SPT + Coenzyme M + 2 Sodium cation(side 1) <=> Tetrahydrosarcinapterin + 2-(Methylthio)ethanesulfonate + 2 Sodium cation(side 2) (R12291, EC 7.2.1.4). Catalysed by tetrahydromethanopterin S-methyltransferase subunit H: GAH_01245.
- Acetyl-CoA => Pyruvate. 2 Reduced ferredoxin + Acetyl-CoA + CO2 + 2 H+ <=> 2 Oxidized ferredoxin + Pyruvate + CoA (R01196, EC 1.2.7.1). Catalysed by pyruvate ferredoxin oxidoreductase alpha subunit: GAH_01439, GAH_02022; pyruvate ferredoxin oxidoreductase beta subunit: GAH_00572, GAH_01438; pyruvate ferredoxin oxidoreductase delta subunit: GAH_01440, GAH_02023; pyruvate ferredoxin oxidoreductase gamma subunit: GAH_00570, GAH_01441, GAH_02024.
- Pyruvate => Phosphoenolpyruvate. ATP + Pyruvate + H2O <=> AMP + Phosphoenolpyruvate + Orthophosphate (R00199, EC 2.7.9.2). Catalysed by pyruvate, water dikinase: GAH_00081.
- 5,6,7,8-Tetrahydromethanopterin + Formaldehyde => 5,10-Methylenetetrahydromethanopterin. 5,6,7,8-Tetrahydromethanopterin + Formaldehyde <=> 5,10-Methylenetetrahydromethanopterin + H2O (R08058, EC 4.2.1.147). Catalysed by 5,6,7,8-tetrahydromethanopterin hydro-lyase: GAH_00673; bifunctional enzyme Fae/Hps: GAH_00575.
- Methylamine => N-Methyl-L-glutamate. Methylamine + L-Glutamate <=> Ammonia + N-Methyl-L-glutamate (R01586, EC 2.1.1.21). Catalysed by methylamine---glutamate N-methyltransferase subunit A: GAH_01667; methylamine---glutamate N-methyltransferase subunit B: GAH_01668; methylamine---glutamate N-methyltransferase subunit C: GAH_01669.

Compounds on the reference map, across all species:
CO2; Pyruvate; Acetyl-CoA; Acetate; Oxaloacetate; Glycine; Glyoxylate; Formate; L-Serine; Formaldehyde; Phosphoenolpyruvate; L-Tyrosine; D-Fructose 6-phosphate; Tetrahydrofolate; Glycerone phosphate; D-Glyceraldehyde 3-phosphate; Methanol; 5,10-Methylenetetrahydrofolate; (S)-Malate; Hydroxypyruvate; Glycerone; 3-Phospho-D-glycerate; D-Ribulose 5-phosphate; Methylamine; Acetyl phosphate; D-Xylulose 5-phosphate; CO; D-Glycerate; 2-Oxoadipate; D-Fructose 1,6-bisphosphate; Tyramine; Dimethylamine; Trimethylamine; Sulfoacetaldehyde; 2-Phospho-D-glycerate; Methanofuran; Coenzyme F420; Formylmethanofuran; O-Phospho-L-serine; S-Formylglutathione; N-Methyl-L-glutamate; Reduced coenzyme F420; Trimethylamine N-oxide; 5,6,7,8-Tetrahydromethanopterin; 5-Formyl-5,6,7,8-tetrahydromethanopterin; Methane; 3-Phosphonooxypyruvate; Coenzyme M; 2-(Methylthio)ethanesulfonate; 5,10-Methenyltetrahydromethanopterin; L-Malyl-CoA; 5,10-Methylenetetrahydromethanopterin; 5-Methyl-5,6,7,8-tetrahydromethanopterin; Coenzyme B; 5-Amino-6-(1-D-ribitylamino)uracil; Coenzyme M 7-mercaptoheptanoylthreonine-phosphate heterodisulfide; 3-Sulfopyruvate; D-arabino-Hex-3-ulose 6-phosphate; (2R)-O-Phospho-3-sulfolactate; (2R)-3-Sulfolactate; S-(Hydroxymethyl)glutathione; (R)-(Homo)2-citrate; 2-Oxopimelate; 2-Oxosuberate; 7-Oxoheptanoic acid; 7-Mercaptoheptanoic acid; 7-Mercaptoheptanoylthreonine; (-)-threo-Iso(homo)2-citrate; (R)-(Homo)3-citrate; (-)-threo-Iso(homo)3-citrate; 5-Methyl-H4SPT; Tetrahydrosarcinapterin; Coenzyme F420-3; Coenzyme F420-1; Coenzyme F420-0; 7,8-Didemethyl-8-hydroxy-5-deazariboflavin; (2S)-Lactyl-2-diphospho-5'-guanosine; (2S)-2-Phospholactate; cis-(Homo)2-aconitate; cis-(Homo)3-aconitate; gamma-Glutamyltyramine; (5-Formylfuran-3-yl)methyl phosphate; [5-(Aminomethyl)furan-3-yl]methyl phosphate; [5-(Aminomethyl)furan-3-yl]methyl diphosphate; (4-{4-[2-(gamma-L-Glutamylamino)ethyl]phenoxymethyl}furan-2-yl)methanamine; 5-Amino-5-(4-hydroxybenzyl)-6-(D-ribitylimino)-5,6-dihydrouracil; Dehydro coenzyme F420-0; Enolpyruvoyl-2-diphospho-5'-guanosine

Modules complete in this genome:
- F420 biosynthesis, archaea (M00378)
- Acetyl-CoA pathway, CO2 => acetyl-CoA (M00422)

Related pathways:
- Glycolysis / Gluconeogenesis; Pentose phosphate pathway; Glycine, serine and threonine metabolism; Lysine biosynthesis; Glyoxylate and dicarboxylate metabolism; Other carbon fixation pathways; Riboflavin metabolism; Folate biosynthesis; Nitrogen metabolism; Sulfur metabolism
